One subsystem of EMBL GEMs Sulfuricella denitrificans skB26, a genome-scale metabolic model of Sulfuricella denitrificans skB26: 6 reactions and 8 genes.
The model file names no subsystems; reactions are grouped by the subsystem or pathway that their identifiers have in BiGG, VMH, KEGG or MetaCyc, so a group may be only a fragment of its pathway.

1. Alanine racemase, EC 5.1.1.1
   L-Alanine <-> D-Alanine  (cytosol)
   Genes: WP_023506917.1

2. L-alanine transaminase, EC 2.6.1.2
   2-Oxoglutarate + L-Alanine <-> L-Glutamate + Pyruvate  (cytosol)
   Genes: WP_009206089.1

3. Aspartate transaminase, EC 2.6.1.1
   2-Oxoglutarate + L-Aspartate <-> L-Glutamate + Oxaloacetate  (cytosol)
   Genes: WP_041673390.1

4. Aspartate semialdehyde dehydrogenase  irreversible, EC 1.2.1.11
   4-Phospho-L-aspartate + H+ + NADPH -> L-Aspartate 4-semialdehyde + NADP+ + Phosphate  (cytosol)
   Genes: WP_084607571.1

5. Asparagine synthase (glutamine-hydrolysing), EC 6.3.5.4
   L-Aspartate + ATP + L-Glutamine + H2O -> AMP + L-Asparagine + L-Glutamate + H+ + Diphosphate  (cytosol)
   Genes: WP_009205543.1 or WP_009207251.1 or WP_009207279.1

6. L-aspartate oxidase, EC 1.4.3.2
   L-Aspartate + H2O + O2 -> Hydrogen peroxide + Ammonium + Oxaloacetate  (cytosol)
   Genes: WP_009205831.1

Genes: WP_023506917.1, WP_009206089.1, WP_084607571.1, WP_009205543.1, WP_009207251.1, WP_009207279.1, WP_009205831.1, WP_041673390.1

Subsystem: Alanine and Aspartate Metabolism